Pinene, camphor and geraniol degradation - Saccharolobus islandicus REY15A
KEGG pathway sir00907
Organism: Saccharolobus islandicus REY15A (Prokaryotes > Archaea > Thermoproteota > Saccharolobus)
Genes are placed on KEGG's reference pathway by orthology. The organism may not use every step.
Class: Metabolism > Metabolism of terpenoids and polyketides

Reactions
  7-Methyl-3-oxo-6-octenoyl-CoA => 5-Methylhex-4-enoyl-CoA. 7-Methyl-3-oxo-6-octenoyl-CoA + CoA <=> 5-Methylhex-4-enoyl-CoA + Acetyl-CoA (R08091, EC 2.3.1.16). Catalysed by acetyl-CoA acyltransferase: SiRe_0292.
  (2E)-5-Methylhexa-2,4-dienoyl-CoA => 3-Hydroxy-5-methylhex-4-enoyl-CoA. (2E)-5-Methylhexa-2,4-dienoyl-CoA + H2O <=> 3-Hydroxy-5-methylhex-4-enoyl-CoA (R08093, EC 4.2.1.17). Catalysed by enoyl-CoA hydratase: SiRe_2581.
  5-Methyl-3-oxo-4-hexenoyl-CoA => 3-Methylcrotonyl-CoA. 5-Methyl-3-oxo-4-hexenoyl-CoA + CoA <=> 3-Methylcrotonyl-CoA + Acetyl-CoA (R08095, EC 2.3.1.16). Catalysed by acetyl-CoA acyltransferase: SiRe_0292.
  cis-2-Methyl-5-isopropylhexa-2,5-dienoyl-CoA => 3-Hydroxy-2,6-dimethyl-5-methylene-heptanoyl-CoA. cis-2-Methyl-5-isopropylhexa-2,5-dienoyl-CoA + H2O <=> 3-Hydroxy-2,6-dimethyl-5-methylene-heptanoyl-CoA (R06411, EC 4.2.1.17). Catalysed by enoyl-CoA hydratase: SiRe_2581.
  trans-2-Methyl-5-isopropylhexa-2,5-dienoyl-CoA => 3-Hydroxy-2,6-dimethyl-5-methylene-heptanoyl-CoA. trans-2-Methyl-5-isopropylhexa-2,5-dienoyl-CoA + H2O <=> 3-Hydroxy-2,6-dimethyl-5-methylene-heptanoyl-CoA (R06412, EC 4.2.1.17). Catalysed by enoyl-CoA hydratase: SiRe_2581.
